EMBL GEMs Pontibacter akesuensis AKS 1T: Starch and sucrose metabolism
Organism: Pontibacter akesuensis AKS 1T
3 reactions and 4 genes.
The model file names no subsystems; reactions are grouped by the subsystem or pathway that their identifiers have in BiGG, VMH, KEGG or MetaCyc, so a group may be only a fragment of its pathway.

1. Beta-glucosidase (BGLA), EC 3.2.1.74
   H2O + Cellobiose -> 2 D-Glucose  (cytosol)
   Genes: WP_068838832.1

2. Alpha glucosidase (MALT), EC 3.2.1.20
   H2O + Maltose -> 2 D-Glucose  (cytosol)
   Genes: WP_068839785.1 or WP_082815252.1

3. Alpha,alpha-trehalase (TREHe), EC 3.2.1.28
   H2O + Trehalose -> 2 D-Glucose  (extracellular space)
   Genes: WP_068838367.1